Organism: Oceanimonas GK1, genome GCF_000243075.1 (Gammaproteobacteria); 33 of 33 orthologous groups of one pathway present.

- RplA, Ribosomal protein L1 (COG0081): GU3_RS03795 (WP_014291230.1, 232 aa)
- RplB, Ribosomal protein L2 (COG0090): GU3_RS00955 (WP_014290681.1, 274 aa)
- RplC, Ribosomal protein L3 (COG0087): GU3_RS00970 (WP_014290684.1, 212 aa)
- RplD, Ribosomal protein L4 (COG0088): GU3_RS00965 (WP_014290683.1, 201 aa)
- RplE, Ribosomal protein L5 (COG0094): GU3_RS00910 (WP_014290672.1, 179 aa)
- RplF, Ribosomal protein L6P/L9E (COG0097): GU3_RS00895 (WP_014290669.1, 177 aa)
- RplI, Ribosomal protein L9 (COG0359): GU3_RS05015 (WP_014291461.1, 149 aa)
- RplJ, Ribosomal protein L10 (COG0244): GU3_RS03800 (WP_014291231.1, 167 aa)
- RplK, Ribosomal protein L11 (COG0080): GU3_RS03790 (WP_014291229.1, 142 aa)
- RplL, Ribosomal protein L7/L12 (COG0222): GU3_RS03805 (WP_014291232.1, 121 aa)
- RplM, Ribosomal protein L13 (COG0102): GU3_RS04380 (WP_014291341.1, 142 aa)
- RplN, Ribosomal protein L14 (COG0093): GU3_RS00920 (WP_014290674.1, 122 aa)
- RplO, Ribosomal protein L15 (COG0200): GU3_RS00875 (WP_014290665.1, 144 aa)
- RplP, Ribosomal protein L16/L10AE (COG0197): GU3_RS00935 (WP_014290677.1, 137 aa)
- RplQ, Ribosomal protein L17 (COG0203): GU3_RS00840 (WP_014290658.1, 130 aa)
- RplR, Ribosomal protein L18 (COG0256): GU3_RS00890 (WP_014290668.1, 117 aa)
- RplS, Ribosomal protein L19 (COG0335): GU3_RS04865 (WP_014291431.1, 117 aa)
- RplT, Ribosomal protein L20 (COG0292): GU3_RS10480 (WP_014292510.1, 118 aa)
- RplU, Ribosomal protein L21 (COG0261): GU3_RS16705 (WP_014291573.1, 103 aa)
- RplV, Ribosomal protein L22 (COG0091): GU3_RS00945 (WP_014290679.1, 110 aa)
- RplW, Ribosomal protein L23 (COG0089): GU3_RS00960 (WP_014290682.1, 100 aa)
- RplX, Ribosomal protein L24 (COG0198): GU3_RS00915 (WP_014290673.1, 105 aa)
- RplY, Ribosomal protein L25 (general stress protein Ctc) (COG1825): GU3_RS11750 (WP_014292757.1, 95 aa)
- RpmA, Ribosomal protein L27 (COG0211): GU3_RS05650 (WP_014291574.1, 85 aa)
- RpmB, Ribosomal protein L28 (COG0227): GU3_RS03230 (WP_014291125.1, 78 aa)
- RpmC, Ribosomal protein L29 (COG0255): GU3_RS00930 (WP_014290676.1, 63 aa)
- RpmD, Ribosomal protein L30/L7E (COG1841): GU3_RS00880 (WP_014290666.1, 60 aa)
- RpmE, Ribosomal protein L31 (COG0254): GU3_RS03490 (WP_014291179.1, 71 aa)
- RpmF, Ribosomal protein L32 (COG0333): GU3_RS10140 (WP_014292445.1, 56 aa)
- RpmG, Ribosomal protein L33 (COG0267): GU3_RS03235 (WP_014291126.1, 56 aa)
- RpmH, Ribosomal protein L34 (COG0230): GU3_RS02000 (WP_014290886.1, 44 aa)
- RpmI, Ribosomal protein L35 (COG0291): GU3_RS10475 (WP_014292509.1, 65 aa)
- RpmJ, Ribosomal protein L36 (COG0257): GU3_RS00865 (WP_014290663.1, 38 aa)

Pathway or system: Ribosome 50S subunit.
